A KEGG organism pathway
Organism: Limnobaculum parvum (Prokaryotes > Bacteria > Enterobacteria > Limnobaculum)
The steps and any description are KEGG's general ones. This genome's genes are matched to them by orthology.

Genes
  HYN51_00125: glyceraldehyde-3-phosphate dehydrogenase [K00134; EC 1.2.1.12]

The pathway described above: Pathogenic Escherichia coli infection - Limnobaculum parvum
KEGG pathway lpv05130
Class: Human Diseases > Infectious disease: bacterial
